# Phosphonate and phosphinate metabolism - Pseudomonas putida DOT-T1E
KEGG pathway ppx00440
Organism: Pseudomonas putida DOT-T1E (Prokaryotes > Bacteria > other Gammaproteobacteria > Pseudomonas)
Genes are placed on KEGG's reference pathway by orthology. The organism may not use every step.
Class: Metabolism > Metabolism of other amino acids

Natural products containing carbon-phosphorous bonds, so-called C-P compounds, are derivatives of phosphonate and phosphinate with substitution of alkyl group for hydrogen of phosphorus-hydrogen bonds. C-P compounds have been found in many organisms, but only protists and bacteria, mostly Actinobacteria, have biosynthetic capacity. A common reaction in the biosynthetic pathway is C-P bond forming reaction from phosphoenolpyruvate (PEP) to phosphonopyruvate (PnPy) catalyzed by PEP phosphomutase. 2-Aminoethylphosphonate (AEP) is the most abundant C-P compound in the natural world. AEP derivatives include phosphonoprotein, phosphonoglycan, and phosphonolipid. Other known C-P compounds are bioactive substances used in medicine (antibiotics) and agriculture (herbicide) such as fosfomycin, FR-33289, rhizocticin, and bialaphos.

Reactions:
* Phosphonoacetaldehyde => Acetaldehyde. Phosphonoacetaldehyde + H2O <=> Acetaldehyde + Orthophosphate (R00747, EC 3.11.1.1). Catalysed by phosphonoacetaldehyde hydrolase: phnX (T1E_0555).
* 2-Aminoethylphosphonate => Phosphonoacetaldehyde. 2-Aminoethylphosphonate + Pyruvate <=> Phosphonoacetaldehyde + L-Alanine (R04152, EC 2.6.1.37). Catalysed by 2-aminoethylphosphonate-pyruvate transaminase: T1E_0554.
